Nitrogen metabolism in Tremella mesenterica

Class: Energy metabolism. Proteins placed by automatic annotation (unreviewed entries).

Member: glutamate synthase (NADH) (EC 1.4.1.14). Genes: M231_01726 (A0A4Q1BSE9)
  2 L-glutamate + NAD(+) = L-glutamine + 2-oxoglutarate + NADH + H(+) [RHEA:13753]
